Fatty acid beta-oxidation in Candidatus Nanopelagicus limnae

Class: Lipid metabolism. Proteins placed by automatic annotation (unreviewed entries).

Member: 3-hydroxyacyl-CoA dehydrogenase (EC 1.1.1.35). Genes: B1s21122_02515 (A0A249JXH5)
  a (3S)-3-hydroxyacyl-CoA + NAD(+) = a 3-oxoacyl-CoA + NADH + H(+) [RHEA:22432]
